One subsystem of AGORA2 Actinomyces cardiffensis F0333, a genome-scale metabolic model of Actinomyces cardiffensis F0333, version 2.01: 15 reactions and 12 genes.

- ATP + NAD+ → ADP + H+ + NADP+ in the cytosol. NAD Kinase (EC 2.7.1.23), encoded by g.32379.CDS.1418.
- dTTP + NAD+ → dTDP + H+ + NADP+ in the cytosol. NAD kinase (dTTP) (EC 2.7.1.23), encoded by g.32379.CDS.1418.
- ATP + H+ + NMN → NAD+ + Diphosphate in the cytosol. nicotinamide-nucleotide adenylyltransferase (EC 2.7.7.1, 2.7.7.18), encoded by g.32379.CDS.572.
- ADP + H+ + NMN → ATP + N-Ribosylnicotinamide in the cytosol. NMN phosphatase (EC 3.1.3.2), encoded by g.32379.CDS.689.
- phosphate + N-Ribosylnicotinamide ⇌ H+ + Nicotinamide + alpha-D-Ribose 1-phosphate in the cytosol. Purine-Nucleoside Phosphorylase (EC 2.4.2.-, 2.4.2.1), encoded by g.32379.CDS.882.
- H2O + Nicotinamide → Nicotinate + Ammonium in the cytosol. nicotinamidase (EC 3.5.1.19), encoded by g.32379.CDS.1447.
- H+ + Nicotinate + 5-Phospho-alpha-D-ribose 1-diphosphate → Nicotinate D-ribonucleotide + Diphosphate in the cytosol. NAPRTase (EC 2.4.2.11), encoded by g.32379.CDS.1442.
- ATP + H+ + Nicotinate D-ribonucleotide → Deamino-NAD+ + Diphosphate in the cytosol. Nicotinate-Nucleotide Adenylyltransferase (EC 2.7.7.1, 2.7.7.18), encoded by 888050.3.70_4.peg.
- ATP + Deamino-NAD+ + Ammonium → AMP + H+ + NAD+ + Diphosphate in the cytosol. NAD synthase (nh3) (EC 6.3.1.5, 6.3.5.1), encoded by 888050.3.406.peg.
- ATP + Deamino-NAD+ + L-glutamine + H2O → AMP + L-glutamate + H+ + NAD+ + Diphosphate in the cytosol. NAD Synthase (Glutamine-Hydrolysing) (EC 6.3.5.1), encoded by g.32379.CDS.215.
- 5,6-Dimethylbenzimidazole + Nicotinate D-ribonucleotide → N1-(5-Phospho-alpha-D-ribosyl)-5,6-dimethylbenzimidazole + H+ + Nicotinate in the cytosol. Nicotinate-nucleotide dimethylbenzimidazole phosphoribosyltransferase (EC 2.4.2.21), no gene assigned.
- H+ + Nicotinate + alpha-D-Ribose 1-phosphate ⇌ Nicotinate D-ribonucleoside + phosphate in the cytosol. nucleotide phosphatase (EC 2.4.2.1), encoded by g.32379.CDS.882.
- H2O + Nicotinate D-ribonucleotide → Nicotinate D-ribonucleoside + phosphate in the cytosol. Nicotinate D-Ribonucleotide Phosphohydrolase (EC 3.1.3.-, 3.1.3.5), encoded by g.32379.CDS.149.
- NAD+ + NADPH ⇌ NADH + NADP+ in the cytosol. NAD(P) transhydrogenase (B-specific) (EC 1.6.1.1), encoded by g.32379.CDS.936 or g.32379.CDS.795.
- 2 H+ [extracellular space] + NADH [cytosol] + NADP+ [cytosol] → 2 H+ [cytosol] + NAD+ [cytosol] + NADPH [cytosol]. NAD(P) transhydrogenase (EC 1.6.1.1), encoded by g.32379.CDS.936 and g.32379.CDS.795.

Subsystem: NAD metabolism